Peptidoglycan biosynthesis in Gluconobacter wancherniae NBRC 103581

Class: Cell wall biogenesis. Proteins placed by automatic annotation (unreviewed entries).

Member: D-alanine--D-alanine ligase (EC 6.3.2.4). Genes: ddl (GWA01_13460, A0A511AZG2)
  2 D-alanine + ATP = D-alanyl-D-alanine + ADP + phosphate + H(+) [RHEA:11224]
Member: UDP-N-acetylmuramate dehydrogenase (EC 1.3.1.98). Genes: murB (GWA01_13450, A0A511AZE0)
  UDP-N-acetyl-alpha-D-muramate + NADP(+) = UDP-N-acetyl-3-O-(1-carboxyvinyl)-alpha-D-glucosamine + NADPH + H(+) [RHEA:12248]
Member: glutamate racemase (EC 5.1.1.3). Genes: murI (GWA01_06280, A0A511AXB8)
  L-glutamate = D-glutamate [RHEA:12813]
Member: UDP-N-acetylmuramoyl-L-alanine--D-glutamate ligase (EC 6.3.2.9). Genes: murD (GWA01_13410, A0A511B265)
  UDP-N-acetyl-alpha-D-muramoyl-L-alanine + D-glutamate + ATP = UDP-N-acetyl-alpha-D-muramoyl-L-alanyl-D-glutamate + ADP + phosphate + H(+) [RHEA:16429]
Member: UDP-N-acetylglucosamine 1-carboxyvinyltransferase (EC 2.5.1.7). Genes: murA (GWA01_16540, A0A511B0A8)
  phosphoenolpyruvate + UDP-N-acetyl-alpha-D-glucosamine = UDP-N-acetyl-3-O-(1-carboxyvinyl)-alpha-D-glucosamine + phosphate [RHEA:18681]
Member: UDP-N-acetylmuramate--L-alanine ligase (EC 6.3.2.8). Genes: murC (GWA01_13440, A0A511AZE1)
  UDP-N-acetyl-alpha-D-muramate + L-alanine + ATP = UDP-N-acetyl-alpha-D-muramoyl-L-alanine + ADP + phosphate + H(+) [RHEA:23372]
Member: UDP-N-acetylmuramoyl-L-alanyl-D-glutamate--2,6-diaminopimelate ligase (EC 6.3.2.13). Genes: murE (GWA01_13380, A0A511AZF6)
  UDP-N-acetyl-alpha-D-muramoyl-L-alanyl-D-glutamate + meso-2,6-diaminopimelate + ATP = UDP-N-acetyl-alpha-D-muramoyl-L-alanyl-gamma-D-glutamyl-meso-2,6-diaminopimelate + ADP + phosphate + H(+) [RHEA:23676]
Member: peptidoglycan glycosyltransferase (EC 2.4.99.28). Genes: mrdB (GWA01_03840, A0A511AWS0), GWA01_15820 (A0A511B1Z5)
  [GlcNAc-(1->4)-Mur2Ac(oyl-L-Ala-gamma-D-Glu-L-Lys-D-Ala-D-Ala)](n)-di-trans,octa-cis-undecaprenyl diphosphate + beta-D-GlcNAc-(1->4)-Mur2Ac(oyl-L-Ala-gamma-D-Glu-L-Lys-D-Ala-D-Ala)-di-trans,octa-cis-undecaprenyl diphosphate = [GlcNAc-(1->4)-Mur2Ac(oyl-L-Ala-gamma-D-Glu-L-Lys-D-Ala-D-Ala)](n+1)-di-trans,octa-cis-undecaprenyl diphosphate + di-trans,octa-cis-undecaprenyl diphosphate + H(+) [RHEA:23708]
Member: UDP-N-acetylmuramoyl-tripeptide--D-alanyl-D-alanine ligase (EC 6.3.2.10). Genes: murF (GWA01_13390, A0A511AZD0)
  D-alanyl-D-alanine + UDP-N-acetyl-alpha-D-muramoyl-L-alanyl-gamma-D-glutamyl-meso-2,6-diaminopimelate + ATP = UDP-N-acetyl-alpha-D-muramoyl-L-alanyl-gamma-D-glutamyl-meso-2,6-diaminopimeloyl-D-alanyl-D-alanine + ADP + phosphate + H(+) [RHEA:28374]
Member: phospho-N-acetylmuramoyl-pentapeptide-transferase (EC 2.7.8.13). Genes: mraY (GWA01_13400, A0A511AZD9)
  UDP-N-acetyl-alpha-D-muramoyl-L-alanyl-gamma-D-glutamyl-meso-2,6-diaminopimeloyl-D-alanyl-D-alanine + di-trans,octa-cis-undecaprenyl phosphate = di-trans,octa-cis-undecaprenyl diphospho-N-acetyl-alpha-D-muramoyl-L-alanyl-D-glutamyl-meso-2,6-diaminopimeloyl-D-alanyl-D-alanine + UMP [RHEA:28386]
Member: undecaprenyldiphospho-muramoylpentapeptide beta-N-acetylglucosaminyltransferase (EC 2.4.1.227). Genes: murG (GWA01_13430, A0A511B1S2)
  di-trans,octa-cis-undecaprenyl diphospho-N-acetyl-alpha-D-muramoyl-L-alanyl-D-glutamyl-meso-2,6-diaminopimeloyl-D-alanyl-D-alanine + UDP-N-acetyl-alpha-D-glucosamine = di-trans,octa-cis-undecaprenyl diphospho-[N-acetyl-alpha-D-glucosaminyl-(1->4)]-N-acetyl-alpha-D-muramoyl-L-alanyl-D-glutamyl-meso-2,6-diaminopimeloyl-D-alanyl-D-alanine + UDP + H(+) [RHEA:31227]
Other members. Genes: murJ (GWA01_05220, A0A511AYS0), GWA01_11860 (A0A511AZ16)
